DTTP biosynthesis in Photobacterium aquimaris

Class: Pyrimidine metabolism. Proteins placed by automatic annotation (unreviewed entries).

Member: thymidylate synthase (EC 2.1.1.45). Genes: thyA (PAQU9191_03060, A0A1Y6L2C6)
  dUMP + (6R)-5,10-methylene-5,6,7,8-tetrahydrofolate = 7,8-dihydrofolate + dTMP [RHEA:12104]
